One subsystem of EMBL GEMs Legionella quinlivanii CDC 1442 AUS E, a genome-scale metabolic model of Legionella quinlivanii CDC 1442 AUS E: 4 reactions and 2 genes.
The model file names no subsystems; reactions are grouped by the subsystem or pathway that their identifiers have in BiGG, VMH, KEGG or MetaCyc, so a group may be only a fragment of its pathway.

- H2O + 5-Oxo-4,5-dihydrofuran-2-acetate => H+ + 3-Oxoadipate in the cytosol. 3-oxoadipate enol-lactone hydrolase (EC 3.1.1.24), encoded by WP_058506385.1 or WP_058507630.1.
- Succinyl-CoA + 3-Oxoadipate => 3-Oxoadipyl-CoA + Succinate in the cytosol. 3-oxoadipate CoA-transferase (EC 2.8.3.6), no gene assigned.
- O2 + 3,4-Dihydroxybenzoate => 2 H+ + Cis,cis-Butadiene-1,2,4-tricarboxylate in the cytosol. Protocatechuate 3 4 dioxygenase (EC 1.13.11.3), no gene assigned.
- H+ + Cis,cis-Butadiene-1,2,4-tricarboxylate => 4-Carboxymuconolactone in the cytosol. MUCCY kt (EC 5.5.1.2), no gene assigned.

Genes: WP_058506385.1, WP_058507630.1

Subsystem: Aromatic Compounds Degradation, B Ketoadipate pathway